Pathway: Quorum sensing - Geotalea uraniireducens
KEGG pathway gur02024
Organism: Geotalea uraniireducens (Prokaryotes > Bacteria > Thermodesulfobacteriota > Geotalea)
Derived from the reference map by orthology, which does not show that the pathway is active here.
Class: Cellular Processes > Cellular community - prokaryotes

Interactions and regulation (reference wiring, genes placed by orthology):
* Gura_3111 [cviI] is linked to Gura_3112 [cviR] via N-Hexanoyl-L-homoserine lactone.
* Gura_3112 [cviR] induces expression of Gura_3111 [cviI].

Genes:
* Gura_1772: RNA-binding protein Hfq [K03666]
* Gura_1731: anthranilate synthase, component I [K01657; EC 4.1.3.27]
* Gura_1732: anthranilate synthase, component II [K01658; EC 4.1.3.27]
* Gura_3054: glycosyltransferase-like protein [K12990; EC 2.4.1.-]
* Gura_1738: 3-deoxy-D-arabinoheptulosonate-7-phosphate synthase [K01626; EC 2.5.1.54]
* Gura_1222: two component transcriptional regulator, winged helix family [K07667]
* Gura_2130: amino acid/amide ABC transporter substrate-binding protein, HAAT family [K01999]
* Gura_2131: amino acid/amide ABC transporter substrate-binding protein, HAAT family [K01999]
* Gura_0117: amino acid/amide ABC transporter substrate-binding protein, HAAT family [K01999]
* Gura_2129: amino acid/amide ABC transporter membrane protein 1, HAAT family [K01997]
* Gura_0116: amino acid/amide ABC transporter membrane protein 1, HAAT family [K01997]
* Gura_0115: amino acid/amide ABC transporter membrane protein 2, HAAT family [K01998]
* Gura_2128: amino acid/amide ABC transporter membrane protein 2, HAAT family [K01998]
* Gura_2127: amino acid/amide ABC transporter ATP-binding protein 1, HAAT family [K01995]
* Gura_0114: amino acid/amide ABC transporter ATP-binding protein 1, HAAT family [K01995]
* Gura_0113: amino acid/amide ABC transporter ATP-binding protein 2, HAAT family [K01996]
* Gura_2125: amino acid/amide ABC transporter ATP-binding protein 2, HAAT family [K01996]
* Gura_0574: Fibronectin, type III domain protein [K20276]
* Gura_0068: Fibronectin, type III domain protein [K20276]
* Gura_0756: polymorphic outer membrane protein [K20276]
* Gura_1161: hypothetical protein [K20276]
* Gura_3080: conserved repeat domain protein [K20276]
* Gura_3723: Fibronectin, type III domain protein [K20276]
* Gura_3989: conserved repeat domain protein [K20276]
* Gura_2036: Fibronectin, type III domain protein [K20276]
* Gura_1590: AMP-dependent synthetase and ligase [K01897; EC 6.2.1.3]
* Gura_2323: transcriptional regulator, Crp/Fnr family [K10914]
* Gura_2183: 5-amino-6-(5-phosphoribosylamino)uracil reductase / diaminohydroxyphosphoribosylaminopyrimidine deaminase [K11752; EC 3.5.4.26, 1.1.1.193]
* Gura_4070: protein of unknown function DUF606 [K09936]
* Gura_3497: RND efflux system, outer membrane lipoprotein, NodT family [K18139]
* Gura_2663: RND efflux system, outer membrane lipoprotein, NodT family [K18139]
* Gura_3111: N-acyl-L-homoserine lactone synthetase-like protein [K22957; EC 2.3.1.184]
* Gura_3112: transcriptional regulator, LuxR family [K20334]
* Gura_2049: extracellular solute-binding protein, family 5 [K02035]
* Gura_1189: 4-phytase [K02035]
* Gura_1187: binding-protein-dependent transport systems inner membrane component [K02033]
* Gura_2050: binding-protein-dependent transport systems inner membrane component [K02033]
* Gura_1186: binding-protein-dependent transport systems inner membrane component [K02034]
* Gura_2052: binding-protein-dependent transport systems inner membrane component [K02034]
* Gura_1185: oligopeptide/dipeptide ABC transporter, ATPase subunit [K02031]
* Gura_1712: oligopeptide/dipeptide ABC transporter, ATPase subunit [K02031]
* Gura_1711: oligopeptide/dipeptide ABC transporter, ATPase subunit [K02032]
* Gura_4429: protein translocase subunit yidC [K03217]
* Gura_1055: protein translocase subunit secE/sec61 gamma [K03073]
* Gura_2058: protein translocase subunit secG [K03075]
* Gura_1086: protein translocase subunit secY/sec61 alpha [K03076]
* Gura_1717: protein translocase subunit yajC [K03210]
* Gura_1794: protein translocase subunit secA [K03070; EC 7.4.2.8]
* Gura_1096: signal recognition particle-docking protein FtsY [K03110]
* Gura_1409: protein translocase subunit secB [K03071]
* Gura_3764: signal recognition particle subunit FFH/SRP54 (srp54) [K03106; EC 3.6.5.4]
* Gura_0759: two component transcriptional regulator, LuxR family [K07692]
* Gura_2696: response regulator receiver protein [K02490]
